A KEGG organism pathway
Organism: Pyrenophora teres (Eukaryotes > Fungi > Ascomycetes > Dothideomycetes)
The steps and any description are KEGG's general ones. This genome's genes are matched to them by orthology.

Interactions and regulation (reference wiring, genes placed by orthology):
  PTT_18799 [NCBP1] binds PTT_18794 [NCBP2] and PTT_08860 [UPF1].
  PTT_17730 [CLP1] binds PTT_19526 [PCF11].
  The complex of PTT_03997 [FIP1L1] + PTT_11224 [CPSF3] + PTT_10086 [CPSF2] + PTT_09264 [CPSF1] + PTT_17055 [CPSF4] binds the complex of PTT_18544 [PFS2] + PTT_14675 [MPE1] + PTT_11709 [PPP1C]/PTT_15833 [PPP1C] + PTT_09232 [SSU72].
  PTT_10537 [SYMPK] binds the complex of PTT_10092 [CSTF2] + PTT_18829 [CSTF3].
  PTT_18782 [MSI] binds PTT_18612 [PABPC].
  PTT_16419 [ETF1] binds the complex of PTT_08860 [UPF1] + PTT_02291 [UPF2] + PTT_15697 [UPF3].
  The complex of PTT_08860 [UPF1] + PTT_02291 [UPF2] + PTT_15697 [UPF3] binds PTT_17306 [ERF3].
  PTT_17306 [ERF3] binds PTT_18612 [PABPC].
  PTT_12920 [HBS1] binds PTT_16199 [PELO].

Genes:
  PTT_10296: hypothetical protein [K00565; EC 2.1.1.56]
  PTT_16419: peptide chain release factor subunit 1 [K03265]
  PTT_17306: peptide chain release factor subunit 3 [K03267]
  PTT_10751: serine/threonine-protein phosphatase 2A regulatory subunit A [K03456]
  PTT_03504: serine/threonine-protein phosphatase 2A regulatory subunit B [K04354]
  PTT_16076: hypothetical protein [K04382; EC 3.1.3.16]
  PTT_10537: symplekin [K06100]
  PTT_11709: hypothetical protein [K06269; EC 3.1.3.16]
  PTT_15833: hypothetical protein [K06269; EC 3.1.3.16]
  PTT_16199: protein pelota [K06965]
  PTT_07838: serine/threonine-protein phosphatase 2A regulatory subunit B' [K11584]
  PTT_01995: hypothetical protein [K12812; EC 5.6.2.7]
  PTT_19515: RNA-binding protein 8A [K12876]
  PTT_06598: protein mago nashi [K12877]
  PTT_00586: THO complex subunit 4 [K12881]
  PTT_18799: nuclear cap-binding protein subunit 1 [K12882]
  PTT_18794: nuclear cap-binding protein subunit 2 [K12883]
  PTT_18129: hypothetical protein [K13025; EC 5.6.2.7]
  PTT_18612: polyadenylate-binding protein [K13126]
  PTT_19724: serine/arginine repetitive matrix protein 1 [K13171]
  PTT_09472: nuclear RNA export factor [K14284]
  PTT_15038: partner of Y14 and mago [K14294]
  PTT_16188: histone deacetylase complex subunit SAP18 [K14324]
  PTT_18655: RNA-binding protein with serine-rich domain 1 [K14325]
  PTT_08860: hypothetical protein [K14326; EC 5.6.2.5, 5.6.2.3]
  PTT_02291: regulator of nonsense transcripts 2 [K14327]
  PTT_15697: regulator of nonsense transcripts 3 [K14328]
  PTT_07465: hypothetical protein [K14376; EC 2.7.7.19]
  PTT_16602: polyadenylate-binding protein 2 [K14396]
  PTT_20368: cleavage and polyadenylation specificity factor subunit 5 [K14397]
  PTT_17730: hypothetical protein [K14399; EC 2.7.1.78]
  PTT_19526: pre-mRNA cleavage complex 2 protein Pcf11 [K14400]
  PTT_09264: cleavage and polyadenylation specificity factor subunit 1 [K14401]
  PTT_10086: cleavage and polyadenylation specificity factor subunit 2 [K14402]
  PTT_11224: cleavage and polyadenylation specificity factor subunit 3 [K14403; EC 3.1.27.-]
  PTT_17055: cleavage and polyadenylation specificity factor subunit 4 [K14404]
  PTT_03997: pre-mRNA 3'-end-processing factor FIP1 [K14405]
  PTT_10092: cleavage stimulation factor subunit 2 [K14407]
  PTT_18829: cleavage stimulation factor subunit 3 [K14408]
  PTT_18782: RNA-binding protein Musashi [K14411]
  PTT_12920: elongation factor 1 alpha-like protein [K14416]
  PTT_14675: protein MPE1 [K15541]
  PTT_18544: polyadenylation factor subunit 2 [K15542]
  PTT_09232: hypothetical protein [K15544; EC 3.1.3.16]
  PTT_19586: hypothetical protein [K18655; EC 5.6.2.7]
  PTT_13601: nucleoporin GLE1 [K18723]

This pathway is mRNA surveillance pathway - Pyrenophora teres.
KEGG pathway pte03015
Class: Genetic Information Processing > Translation

The mRNA surveillance pathway is a quality control mechanism that detects and degrades abnormal mRNAs. These pathways include nonsense-mediated mRNA decay (NMD), nonstop mRNA decay (NSD), and no-go decay (NGD). NMD is a mechanism that eliminates mRNAs containing premature translation-termination codons (PTCs). In vertebrates, PTCs trigger efficient NMD when located upstream of an exon junction complex (EJC). Upf3, together with Upf1 and Upf2, may signal the presence of the PTC to the 5'end of the transcript, resulting in decapping and rapid exonucleolytic digestion of the mRNA. In the NSD pathway, which targets mRNAs lacking termination codons, the ribosome is believed to translate through the 3' untranslated region and stall at the end of the poly(A) tail. NSD involves an eRF3-like protein, Ski7p, which is hypothesized to bind the empty A site of the ribosome and recruit the exosome to degrade the mRNA from the 3' end. NGD targets mRNAs with stalls in translation elongation for endonucleolytic cleavage in a process involving the Dom34 and Hbs1 proteins.
